Phosphotransferase system (PTS) - Dyella thiooxydans
KEGG pathway dtx02060
Organism: Dyella thiooxydans (Prokaryotes > Bacteria > other Gammaproteobacteria > Dyella)
Derived from the reference map by orthology, which does not show that the pathway is active here.
Class: Environmental Information Processing > Membrane transport

Interactions and regulation (reference wiring, genes placed by orthology):
  Key: -> activation, -| inhibition, => induced expression, =| repressed expression, --- binding, -+- dissociation, ..> indirect effect, -/- lost interaction, ... state change.
  ATSB10_38450 [ptsI] -> ATSB10_38460 [ptsH] (phosphorylation)
  ATSB10_38460 [ptsH] -> ATSB10_38470 [manXa] (phosphorylation)
  ATSB10_38470 [manXa] is linked to D-Mannose 6-phosphate (relation type not given)
  D-Mannose is linked to ATSB10_38470 [manXa] (relation type not given)

Genes:
  ATSB10_38450: phosphoenolpyruvate-protein phosphotransferase [K08483; EC 2.7.3.9]
  ATSB10_38460: phosphocarrier protein HPr [K02784]
  ATSB10_38470: PTS fructose transporter subunit IIA [K02793; EC 2.7.1.191]
